# Cyp4b1
Organism: Rattus norvegicus (translated from human by orthology)
Identifier: P15129
Protein name: Cytochrome P450 4B1

Regulation collected from pathway and interaction resources:
1. Jun (Transcription factor Jun) induces transcription of Cyp4b1 [NTNU.Curated; PMID 15048876]
2. Trim28 (Transcription intermediary factor 1-beta) regulates transcription of Cyp4b1 [PAZAR; PMID 17542650]